A KEGG organism pathway
Organism: Pectobacterium polaris (Prokaryotes > Bacteria > Enterobacteria > Pectobacterium)
Projected from a reference pathway through KEGG orthologs, so not all of it need apply to this organism.
Only part of this genome's gene assignments is listed here.

[Reaction sequence 1]
1) D-Glucuronate <=> D-Fructuronate (R01482, EC 5.3.1.12). Catalysed by glucuronate isomerase: BJK05_19635.
2) D-Fructuronate <=> D-Mannonate. D-Mannonate + NAD+ <=> D-Fructuronate + NADH + H+ (R02454, EC 1.1.1.57). Catalysed by fructuronate reductase: BJK05_20525, BJK05_20995.
3) D-Mannonate <=> 2-Dehydro-3-deoxy-D-gluconate. D-Mannonate <=> 2-Dehydro-3-deoxy-D-gluconate + H2O (R05606, EC 4.2.1.8). Catalysed by mannonate dehydratase: BJK05_00175; mannonate dehydratase: BJK05_17470, BJK05_18180, BJK05_20980.
4) 2-Dehydro-3-deoxy-D-gluconate <=> 2-Dehydro-3-deoxy-6-phospho-D-gluconate. ATP + 2-Dehydro-3-deoxy-D-gluconate <=> ADP + 2-Dehydro-3-deoxy-6-phospho-D-gluconate (R01541, EC 2.7.1.45). Catalysed by 2-dehydro-3-deoxygluconokinase: BJK05_15755.
5) 2-Dehydro-3-deoxy-6-phospho-D-gluconate <=> Pyruvate + D-Glyceraldehyde 3-phosphate. 2-Dehydro-3-deoxy-6-phospho-D-gluconate <=> D-Glyceraldehyde 3-phosphate + Pyruvate (R05605, EC 4.1.2.14). Catalysed by 2-dehydro-3-deoxyphosphogluconate aldolase / (4S)-4-hydroxy-2-oxoglutarate aldolase: BJK05_04215.

[Reaction sequence 2]
1) D-Galacturonate <=> D-Tagaturonate (R01983, EC 5.3.1.12). Catalysed by glucuronate isomerase: BJK05_19635.
2) D-Tagaturonate => D-Altronate. D-Altronate + NAD+ <=> D-Tagaturonate + NADH + H+ (R02555, EC 1.1.1.58). Catalysed by tagaturonate reductase: BJK05_19640.
3) D-Altronate => 2-Dehydro-3-deoxy-D-gluconate. D-Altronate <=> 2-Dehydro-3-deoxy-D-gluconate + H2O (R01540, EC 4.2.1.7). Catalysed by altronate hydrolase: BJK05_19645.
4) 2-Dehydro-3-deoxy-D-gluconate <=> 2-Dehydro-3-deoxy-6-phospho-D-gluconate. Reaction R01541 (BJK05_15755), as in step 4 of reaction sequence 1.
5) 2-Dehydro-3-deoxy-6-phospho-D-gluconate <=> Pyruvate + D-Glyceraldehyde 3-phosphate. Reaction R05605 (BJK05_04215), as in step 5 of reaction sequence 1.

[Reaction sequence 3 (genes listed for only part of it)]
1) Pectin => Pectate. Pectin + n H2O <=> n Methanol + Pectate (R02362, EC 3.1.1.11). Catalysed by pectinesterase: BJK05_10395, BJK05_17065.
2) Pectate => Digalacturonate. Pectate + H2O <=> Digalacturonate + Pectate (R02360, EC 3.2.1.15). Catalysed by polygalacturonase: BJK05_00185.
3) Digalacturonate => D-Galacturonate. Reaction R07413.

[Further reactions]
* UDP-glucose <=> UDP-glucuronate. UDP-glucose + H2O + 2 NAD+ <=> UDP-glucuronate + 2 NADH + 2 H+ (R00286, EC 1.1.1.22). Catalysed by UDPglucose 6-dehydrogenase: BJK05_09760.
* D-Xylulose <=> D-Xylulose 5-phosphate. ATP + D-Xylulose <=> ADP + D-Xylulose 5-phosphate (R01639, EC 2.7.1.17). Catalysed by xylulokinase: BJK05_08835, BJK05_17015.
* D-Glucose 1-phosphate => UDP-glucose. UTP + D-Glucose 1-phosphate <=> Diphosphate + UDP-glucose (R00289, EC 2.7.7.9). Catalysed by UTP--glucose-1-phosphate uridylyltransferase: BJK05_01795, BJK05_04930.
* L-Gulonate <=> D-Fructuronate. L-Gulonate + NAD+ <=> D-Fructuronate + NADH + H+ (R10848, EC 1.1.1.380). Catalysed by L-gulonate 5-dehydrogenase: BJK05_20985.
* L-Xylulose <=> L-Xylulose 1-phosphate. ATP + L-Xylulose <=> ADP + L-Xylulose 1-phosphate (R01902, EC 2.7.1.5). Catalysed by rhamnulokinase: BJK05_19120.
* L-Xylulose 1-phosphate <=> Glycerone phosphate + Glycolaldehyde (R01785, EC 4.1.2.19). Catalysed by rhamnulose-1-phosphate aldolase: BJK05_19110.
* D-Xylose <=> D-Xylulose (R01432, EC 5.3.1.5). Catalysed by xylose isomerase: BJK05_17020.
* Pectate => D-Galacturonate. Pectate + H2O <=> D-Galacturonate + Pectate (R01982, EC 3.2.1.15). Catalysed by polygalacturonase: BJK05_00185.
* Pectate => 4-(4-Deoxy-alpha-D-gluc-4-enuronosyl)-D-galacturonate. Pectate <=> 4-(4-Deoxy-alpha-D-gluc-4-enuronosyl)-D-galacturonate + Pectate (R02361, EC 4.2.2.2, 4.2.2.9). Catalysed by pectate lyase: BJK05_05855, BJK05_09560, BJK05_14310, BJK05_14315, BJK05_14320; pectate disaccharide-lyase: BJK05_04570; pectate disaccharide-lyase: BJK05_16445.
* 4-(4-Deoxy-alpha-D-gluc-4-enuronosyl)-D-galacturonate => 5-Dehydro-4-deoxy-D-glucuronate. 4-(4-Deoxy-alpha-D-gluc-4-enuronosyl)-D-galacturonate <=> 2 5-Dehydro-4-deoxy-D-glucuronate (R04382, EC 4.2.2.6). Catalysed by oligogalacturonide lyase: BJK05_04450.
* 5-Dehydro-4-deoxy-D-glucuronate <=> (4S)-4,6-Dihydroxy-2,5-dioxohexanoate (R04383, EC 5.3.1.17). Catalysed by 4-deoxy-L-threo-5-hexosulose-uronate ketol-isomerase: BJK05_14585.
* Digalacturonate => 4-Deoxy-L-threo-hex-4-enopyranuronate. Digalacturonate <=> 4-Deoxy-L-threo-hex-4-enopyranuronate + D-Galacturonate (R13198, EC 4.2.2.6). Catalysed by oligogalacturonide lyase: BJK05_04450.
* 4-Deoxy-L-threo-hex-4-enopyranuronate <=> 5-Dehydro-4-deoxy-D-glucuronate (R13196, EC 4.2.99.25). Catalysed by unsaturated pyranuronate lyase: BJK05_04580.
* 2-Dehydro-3-deoxy-D-gluconate <=> (4S)-4,6-Dihydroxy-2,5-dioxohexanoate. 2-Dehydro-3-deoxy-D-gluconate + NAD+ <=> (4S)-4,6-Dihydroxy-2,5-dioxohexanoate + NADH + H+ (R01542, EC 1.1.1.127). Catalysed by 2-dehydro-3-deoxy-D-gluconate 5-dehydrogenase: BJK05_04575.
* D-Ribulose 5-phosphate <=> D-Xylulose 5-phosphate (R01529, EC 5.1.3.1). Catalysed by ribulose-phosphate 3-epimerase: BJK05_14415.
* D-Ribulose <=> D-Ribulose 5-phosphate. ATP + D-Ribulose <=> ADP + D-Ribulose 5-phosphate (R01526, EC 2.7.1.16). Catalysed by L-ribulokinase: BJK05_05155.
* L-Arabinose <=> L-Ribulose (R01761, EC 5.3.1.4). Catalysed by L-arabinose isomerase: BJK05_05150.
* L-Ribulose <=> L-Ribulose 5-phosphate. ATP + L-Ribulose <=> ADP + L-Ribulose 5-phosphate (R02439, EC 2.7.1.16). Catalysed by L-ribulokinase: BJK05_05155.
* L-Ribulose 5-phosphate <=> D-Xylulose 5-phosphate (R05850, EC 5.1.3.4). Catalysed by L-ribulose-5-phosphate 4-epimerase: BJK05_06640.

The pathway described above: Pentose and glucuronate interconversions - Pectobacterium polaris
KEGG pathway ppoa00040
Class: Metabolism > Carbohydrate metabolism

[Modules complete in this genome]
* Glucuronate degradation, glucuronate => pyruvate + glyceraldehyde-3P (M00061)
* Galacturonate degradation, bacteria, galacturonate => pyruvate + glyceraldehyde-3P (M00631)
